Organism: Mus musculus (translated from human by orthology)
Evidence: text mining, prediction, high-throughput screens or automatic expansion of pathway diagrams; not curated as such by hand

Text-mined or predicted regulation:
Csnk1e acts on [this gene product] [NetworKIN; PMID 17570479]
E2f4 (Transcription factor E2F4) regulates transcription of [this gene product] [HTRIdb, PAZAR, DoRothEA confidence D; PMID 17531812]
Hif1a (Hypoxia-inducible factor 1-alpha) regulates transcription of [this gene product] [ARACNe-GTEx, HTRIdb, PAZAR, DoRothEA confidence D; PMID 19828020]
Transcription factors without a cited paper, each regulates transcription of [this gene product]: Ctcf, Ets1, Hnf4a, Spi1 [PAZAR, DoRothEA confidence D]; Glyr1 [ReMap, DoRothEA confidence D]; Max, Myc, Sin3a [ENCODE-proximal]; Stat1 [ARACNe-GTEx, PAZAR, DoRothEA confidence D]
Phosphorylation at Ser243 by Csnk1e [KEA; PMID 17570479]

Target: Ddx21
Identifier: Q9JIK5
Protein name: Nucleolar RNA helicase 2